Pathway: Terpenoid backbone biosynthesis - Halobaculum roseum
KEGG pathway hre00900
Organism: Halobaculum roseum (Prokaryotes > Archaea > Methanobacteriota > Halobaculum)
Projected from a reference pathway through KEGG orthologs, so not all of it need apply to this organism.
Class: Metabolism > Metabolism of terpenoids and polyketides

[C5 isoprenoid biosynthesis, mevalonate pathway, archaea (module M00849, complete in this genome)]
1. Acetyl-CoA <=> Acetoacetyl-CoA. 2 Acetyl-CoA <=> CoA + Acetoacetyl-CoA (R00238, EC 2.3.1.9). Catalysed by acetyl-CoA C-acetyltransferase: K6T36_01495, K6T36_01870, K6T36_11115, K6T36_13480.
2. Acetoacetyl-CoA + Acetyl-CoA => (S)-3-Hydroxy-3-methylglutaryl-CoA. (S)-3-Hydroxy-3-methylglutaryl-CoA + CoA <=> Acetyl-CoA + H2O + Acetoacetyl-CoA (R01978, EC 2.3.3.10). Catalysed by hydroxymethylglutaryl-CoA synthase: K6T36_01865, K6T36_15215.
3. (S)-3-Hydroxy-3-methylglutaryl-CoA => (R)-Mevalonate. (R)-Mevalonate + CoA + 2 NADP+ <=> (S)-3-Hydroxy-3-methylglutaryl-CoA + 2 NADPH + 2 H+ (R02082, EC 1.1.1.34). Catalysed by hydroxymethylglutaryl-CoA reductase (NADPH): hmgA (K6T36_14990).
4. (R)-Mevalonate => (R)-5-Phosphomevalonate. ATP + (R)-Mevalonate <=> ADP + (R)-5-Phosphomevalonate (R02245, EC 2.7.1.36). Catalysed by mevalonate kinase: mvk (K6T36_02380).
5. (R)-5-Phosphomevalonate => trans-Anhydromevalonate 5-phosphate. Reaction R12894. No gene is listed for this step.
6. trans-Anhydromevalonate 5-phosphate => Isopentenyl phosphate. Reaction R12895. No gene is listed for this step.
* Alternative to steps 5-6: (R)-5-Phosphomevalonate => Isopentenyl phosphate. (R)-5-Phosphomevalonate + ATP <=> Isopentenyl phosphate + ADP + Orthophosphate + CO2 (R10561, EC 4.1.1.99). Catalysed by phosphomevalonate decarboxylase: K6T36_02605.
7. From the product of step 3: (R)-Mevalonate => (R)-Mevalonate 3-phosphate. Reaction R10779. No gene is listed for this step.
8. (R)-Mevalonate 3-phosphate => (R)-Mevalonate 3,5-bisphosphate. Reaction R10780. No gene is listed for this step.
9. (R)-Mevalonate 3,5-bisphosphate => Isopentenyl phosphate. Reaction R10781. No gene is listed for this step.
10. Isopentenyl phosphate => Isopentenyl diphosphate. ATP + Isopentenyl phosphate <=> ADP + Isopentenyl diphosphate (R10093, EC 2.7.4.26). Catalysed by isopentenyl phosphate kinase: K6T36_02375.
11. Isopentenyl diphosphate <=> Dimethylallyl diphosphate (R01123, EC 5.3.3.2). Catalysed by isopentenyl-diphosphate Delta-isomerase: K6T36_06840.

[C10-C20 isoprenoid biosynthesis, bacteria (module M00364, complete in this genome)]
1. Dimethylallyl diphosphate + Isopentenyl diphosphate => Geranyl diphosphate. Dimethylallyl diphosphate + Isopentenyl diphosphate <=> Diphosphate + Geranyl diphosphate (R01658, EC 2.5.1.1). Catalysed by geranylgeranyl diphosphate synthase, type I: K6T36_01780, K6T36_13085.
2. Geranyl diphosphate + Isopentenyl diphosphate => trans,trans-Farnesyl diphosphate. Geranyl diphosphate + Isopentenyl diphosphate <=> Diphosphate + trans,trans-Farnesyl diphosphate (R02003, EC 2.5.1.10). Catalysed by geranylgeranyl diphosphate synthase, type I: K6T36_01780, K6T36_13085.
3. trans,trans-Farnesyl diphosphate + Isopentenyl diphosphate => Geranylgeranyl diphosphate. trans,trans-Farnesyl diphosphate + Isopentenyl diphosphate <=> Diphosphate + Geranylgeranyl diphosphate (R02061, EC 2.5.1.29). Catalysed by geranylgeranyl diphosphate synthase, type I: K6T36_01780, K6T36_13085.

[Further reactions]
* trans,trans-Farnesyl diphosphate => di-trans,poly-cis-Undecaprenyl diphosphate. trans,trans-Farnesyl diphosphate + 8 Isopentenyl diphosphate <=> di-trans,poly-cis-Undecaprenyl diphosphate + 8 Diphosphate (R06447, EC 2.5.1.31). Catalysed by undecaprenyl diphosphate synthase: K6T36_06205.
* Geranylgeranyl diphosphate => tritrans,heptacis-Undecaprenyl diphosphate. Geranylgeranyl diphosphate + 7 Isopentenyl diphosphate <=> 7 Diphosphate + tritrans,heptacis-Undecaprenyl diphosphate (R09730, EC 2.5.1.89). Catalysed by tritrans,polycis-undecaprenyl-diphosphate synthase [geranylgeranyl-diphosphate specific]: uppS (K6T36_06210).

[Modules complete in this genome]
* C10-C20 isoprenoid biosynthesis, bacteria (M00364)
* C10-C20 isoprenoid biosynthesis, archaea (M00365)
* C5 isoprenoid biosynthesis, mevalonate pathway, archaea (M00849)
